Gluconeogenesis in Pseudomonas vancouverensis

Class: Carbohydrate biosynthesis. Proteins placed by automatic annotation (unreviewed entries).

Member: pyruvate, water dikinase (EC 2.7.9.2). Genes: EIY72_19970 (A0A1H2MMS6)
  pyruvate + ATP + H2O = phosphoenolpyruvate + AMP + phosphate + 2 H(+) [RHEA:11364]
Member: glucose-6-phosphate isomerase (EC 5.3.1.9). Genes: pgi (EIY72_23485, A0A1H2PI80)
  alpha-D-glucose 6-phosphate = beta-D-fructose 6-phosphate [RHEA:11816]
Member: triose-phosphate isomerase (EC 5.3.1.1). Genes: tpiA (EIY72_20955, A0A1H2PAI8)
  D-glyceraldehyde 3-phosphate = dihydroxyacetone phosphate [RHEA:18585]
Member: phosphoenolpyruvate carboxykinase (ATP) (EC 4.1.1.49). Genes: pckA (EIY72_02955, A0A1H2PE88)
  oxaloacetate + ATP = phosphoenolpyruvate + ADP + CO2 [RHEA:18617]
